Malonyl-CoA biosynthesis in Capnocytophaga ochracea DSM 7271

Class: Lipid metabolism. Proteins placed by automatic annotation (unreviewed entries).

Sub-pathway: malonyl-CoA from acetyl-CoA
Step 1 of 1: biotin carboxylase (EC 6.3.4.14). Genes: Coch_0029 (C7M4G5)
  N(6)-biotinyl-L-lysyl-[protein] + hydrogencarbonate + ATP = N(6)-carboxybiotinyl-L-lysyl-[protein] + ADP + phosphate + H(+) [RHEA:13501]
Step 1 of 1: acetyl-CoA carboxytransferase (EC 2.1.3.15). Genes: accA (Coch_0192, C7M555), accD (Coch_0494, C7M703)
  N(6)-carboxybiotinyl-L-lysyl-[protein] + acetyl-CoA = N(6)-biotinyl-L-lysyl-[protein] + malonyl-CoA [RHEA:54728]
